Organism: Botryotinia narcissicola. Proteins placed by automatic annotation (unreviewed entries).

Sub-pathway: S-adenosyl-L-methionine from L-methionine
Step 1 of 1: methionine adenosyltransferase (EC 2.5.1.6). Genes: BOTNAR_0002g00750 (A0A4Z1JFG8)
  L-methionine + ATP + H2O = S-adenosyl-L-methionine + phosphate + diphosphate [RHEA:21080]

Not placed at a step:
Other members. Genes: BOTNAR_0054g00120 (A0A4Z1JC61)

Pathway: S-adenosyl-L-methionine biosynthesis (amino-acid biosynthesis) in Botryotinia narcissicola.
